Citrulline-nitric oxide cycle

Organism: Ostreococcus lucimarinus
Source: Plant Reactome R-OLU-5633340; GO: nitric oxide biosynthetic process (GO:0006809)

Inferred computationally, by protein orthology, from the curated rice pathway; names of forms and residue numbers follow that pathway's proteins.

Parent pathway: Amino acid metabolism

Steps (the source gives no order; links and order are inferred where one step's product is used by another):

(1) L-arginine+NADPH+H++oxygen->L-citrulline+nitric oxide+NADP++H2O
L-Arg + NADPH + H+ + O2 => L-Cit + NO + NADP+ + H2O
Takes place in: plastid stroma
Enzyme or catalyst: OSTLU_37471, nitric-oxide synthase activity (EC 1.14.13.39)
Where:
  L-Arg = L-argininium(1+)
  L-Cit = L-citrulline zwitterion
  NO = nitric oxide
Followed by: step 2

(2) Conversion of L-citrulline to L-argininosuccinate
L-Asp + L-Cit + ATP => N-(L-Arginino)succinate + PPi + adenosine 5'-monophosphate
Takes place in: plastid stroma
Enzyme or catalyst: OSTLU_19853, argininosuccinate synthase activity (EC 6.3.4.5)
Where:
  L-Asp = L-aspartate(1-)
  N-(L-Arginino)succinate = (N(omega)-L-arginino)succinate(1-)

Participating genes (2): OSTLU_19853, OSTLU_37471